Organism: Lotus japonicus
Source: MapMan bin assignment (PLAZA 5.0)

Genes assigned to this bin (1):
- Lj5g0022357

MapMan bin: Vesicle trafficking > post-Golgi trafficking > vesicle tethering > TRAPP-II complex-specific components > component TRS120/VAN4
Identifier: 22.3.4.6.1
Parent bin: Vesicle trafficking > post-Golgi trafficking > vesicle tethering > TRAPP-II complex-specific components
